Trehalose biosynthesis in Pandoraea terrigena

Class: Glycan biosynthesis. Proteins placed by automatic annotation (unreviewed entries).

Member: alpha,alpha-trehalose-phosphate synthase (UDP-forming) (EC 2.4.1.15). Genes: otsA (PTE31013_02690, A0A5E4VL66)
  D-glucose 6-phosphate + UDP-alpha-D-glucose = alpha,alpha-trehalose 6-phosphate + UDP + H(+) [RHEA:18889]
Member: trehalose-phosphatase (EC 3.1.3.12). Genes: otsB (PTE31013_02691, A0A5E4VHL7)
  alpha,alpha-trehalose 6-phosphate + H2O = alpha,alpha-trehalose + phosphate [RHEA:23420]
